# Campylobacter sp. CFSAN093241

Carbohydrate-active enzymes of this genome, by CAZy family (locus or protein name [GenBank protein]).
Taxonomy ID: 2572059
Lineage: cellular organisms; Bacteria; Pseudomonadati; Campylobacterota; Epsilonproteobacteria; Campylobacterales; Campylobacteraceae; Campylobacter; unclassified Campylobacter
Glycoside Hydrolases (GH) in 3 proteins; GlycosylTransferases (GT) in 25 proteins; Carbohydrate Esterases (CE) in 1 proteins; Carbohydrate-Binding Modules (CBM) in 2 proteins

GH23 (1): FBE96_04170 [QJE48227.1]
GH23+CBM50 (1): FBE96_03235 [QJE48059.1]
GHnc (1): FBE96_07505 [QJE48848.1]
GT2 (5): FBE96_05580 (PglI) [QJE48484.1]; FBE96_07090 [QJE48768.1]; FBE96_05630 [QJE48494.1]; FBE96_05620 [QJE48492.1]; FBE96_05665 [QJE48500.1]
GT2+CBM47 (1): FBE96_07080 [QJE48766.1]
GT2+GT2 (1): FBE96_05615 [QJE48491.1]
GT4 (3): FBE96_05575 (PglJ) [QJE48483.1]; FBE96_05585 (PglH) [QJE48485.1]; FBE96_05565 (PglA) [QJE48481.1]
GT9 (2): FBE96_05605 (WaaC) [QJE48489.1]; FBE96_05670 (WaaF) [QJE48501.1]
GT19 (2): FBE96_01395 [QJE47717.1]; FBE96_01415 (fragment) [QJE47721.1]
GT28 (1): FBE96_05140 (MurG) [QJE48401.1]
GT30 (1): FBE96_03515 [QJE48109.1]
GT51 (1): FBE96_02555 [QJE47933.1]
GT66 (1): FBE96_05570 (PglB) [QJE48482.1]
GT82 (2): FBE96_05650 [QJE48497.1]; FBE96_05625 [QJE48493.1]
GT107+GT107 (1): FBE96_06985 [QJE48748.1]
GT119 (2): FBE96_06335 [QJE48632.1]; FBE96_05135 (FtsW) [QJE48400.1]
GTnc (2): FBE96_07095 [QJE48769.1]; FBE96_06500 (PseG) [QJE48661.1]
CE11 (1): FBE96_00665 [QJE47577.1]